Potri.007G007900 targets (part 1 of 2)
Populus trichocarpa, PlantRegMap

Method: promoter scan with the factor's binding motif, no further support

Genes with the motif in their promoter (1794):
Potri.002G198100, Potri.009G025500, Potri.006G156300, Potri.008G157500, Potri.018G029000, Potri.001G329700, Potri.014G061300, Potri.009G060700, Potri.009G013400, Potri.017G021700, Potri.015G028000, Potri.002G211600, Potri.012G063000, Potri.007G020100, Potri.011G037900, Potri.005G083700, Potri.015G072500, Potri.007G065100, Potri.015G030700, Potri.014G135300, Potri.015G084800, Potri.004G037800, Potri.001G270700, Potri.001G297500, Potri.007G009200,
Potri.019G052400, Potri.017G121400, Potri.011G030000, Potri.016G134300, Potri.004G017600, Potri.013G084500, Potri.009G048700, Potri.001G278800, Potri.017G051400, Potri.001G047300, Potri.005G141200, Potri.003G084300, Potri.012G065700, Potri.001G250700, Potri.005G247300, Potri.018G025700, Potri.017G100000, Potri.008G075200, Potri.001G279100, Potri.012G108700, Potri.004G146900, Potri.015G003900, Potri.009G169100, Potri.002G065200, Potri.002G067800,
Potri.001G179800, Potri.009G148300, Potri.017G041300, Potri.001G445400, Potri.010G109300, Potri.003G009400, Potri.014G078700, Potri.001G406000, Potri.009G063000, Potri.014G126500, Potri.T101700, Potri.006G003000, Potri.016G058300, Potri.015G050400, Potri.009G138900, Potri.003G182800, Potri.006G124500, Potri.T181200, Potri.008G150500, Potri.014G005500, Potri.006G218200, Potri.010G240800, Potri.010G035500, Potri.008G163400, Potri.003G134600,
Potri.004G003400, Potri.005G039700, Potri.008G000900, Potri.005G107800, Potri.009G103800, Potri.007G017800, Potri.001G212100, Potri.004G023500, Potri.001G067900, Potri.001G098300, Potri.018G114400, Potri.010G026200, Potri.016G072100, Potri.003G113200, Potri.009G014700, Potri.001G064600, Potri.001G139400, Potri.006G224000, Potri.011G166700, Potri.019G076300, Potri.009G051900, Potri.011G067300, Potri.T131900, Potri.001G209500, Potri.013G009500,
Potri.005G097300, Potri.005G016100, Potri.014G002000, Potri.011G152500, Potri.004G065800, Potri.009G080300, Potri.T007000, Potri.001G110500, Potri.009G019100, Potri.001G185500, Potri.001G135500, Potri.007G007800, Potri.019G097600, Potri.006G171300, Potri.005G099900, Potri.012G003700, Potri.009G166200, Potri.015G108000, Potri.004G139900, Potri.012G028400, Potri.010G024100, Potri.005G209600, Potri.006G192800, Potri.001G031500, Potri.016G035700,
Potri.018G136400, Potri.011G029000, Potri.004G050100, Potri.007G030900, Potri.016G122200, Potri.002G085400, Potri.002G096300, Potri.009G020800, Potri.005G153800, Potri.007G093800, Potri.003G038400, Potri.005G166100, Potri.001G186900, Potri.010G214900, Potri.006G121100, Potri.008G224100, Potri.019G017200, Potri.012G023800, Potri.001G286600, Potri.004G194600, Potri.004G127400, Potri.005G039600, Potri.006G200400, Potri.016G076900, Potri.017G103300,
Potri.011G059500, Potri.010G208800, Potri.019G130700, Potri.014G147600, Potri.002G082800, Potri.002G042800, Potri.014G017600, Potri.014G091400, Potri.017G130100, Potri.010G029500, Potri.006G169600, Potri.014G076900, Potri.004G168000, Potri.001G141800, Potri.001G411000, Potri.014G119800, Potri.018G151700, Potri.001G408600, Potri.002G214100, Potri.001G347200, Potri.001G454500, Potri.016G028500, Potri.011G102100, Potri.001G341800, Potri.004G209600,
Potri.005G165600, Potri.006G113400, Potri.018G145100, Potri.009G138700, Potri.001G320500, Potri.004G012400, Potri.013G025100, Potri.007G095400, Potri.002G232700, Potri.007G020900, Potri.005G044900, Potri.015G051600, Potri.007G014900, Potri.003G216400, Potri.008G025200, Potri.005G248700, Potri.009G116100, Potri.003G218900, Potri.016G080800, Potri.005G105900, Potri.011G154500, Potri.018G107600, Potri.013G061900, Potri.008G138100, Potri.001G353100,
Potri.006G000800, Potri.006G126900, Potri.001G368800, Potri.010G141300, Potri.017G067200, Potri.005G121600, Potri.002G207800, Potri.003G173200, Potri.002G179400, Potri.013G157600, Potri.005G194000, Potri.017G004000, Potri.008G151300, Potri.009G098400, Potri.010G241700, Potri.014G152000, Potri.003G081900, Potri.007G126400, Potri.008G073000, Potri.009G107800, Potri.003G116200, Potri.002G090300, Potri.019G001400, Potri.013G149900, Potri.018G012200,
Potri.008G077100, Potri.002G040700, Potri.010G025400, Potri.010G058900, Potri.008G042400, Potri.011G047000, Potri.015G144800, Potri.017G018900, Potri.006G214800, Potri.010G189300, Potri.017G062900, Potri.001G289500, Potri.004G100300, Potri.007G025000, Potri.003G107400, Potri.009G035700, Potri.008G198600, Potri.015G137200, Potri.006G034500, Potri.T063000, Potri.008G014600, Potri.015G037500, Potri.008G056200, Potri.004G207300, Potri.003G004800,
Potri.010G152300, Potri.002G264000, Potri.004G025500, Potri.007G076700, Potri.002G240200, Potri.002G217200, Potri.010G196400, Potri.014G183700, Potri.010G039600, Potri.001G385400, Potri.009G033600, Potri.006G186200, Potri.011G044100, Potri.019G088600, Potri.009G081800, Potri.002G010400, Potri.T039900, Potri.006G209800, Potri.005G100900, Potri.015G119200, Potri.014G005900, Potri.006G041100, Potri.018G084500, Potri.006G067500, Potri.008G199200,
Potri.T046600, Potri.005G169100, Potri.014G126100, Potri.001G162700, Potri.011G156200, Potri.004G024700, Potri.002G115900, Potri.017G091100, Potri.012G043300, Potri.001G367700, Potri.009G146600, Potri.009G015400, Potri.014G025500, Potri.005G106000, Potri.010G191500, Potri.006G145100, Potri.008G194000, Potri.012G016700, Potri.015G072800, Potri.016G125400, Potri.002G163100, Potri.014G077900, Potri.017G058400, Potri.014G016800, Potri.009G102700,
Potri.009G122000, Potri.006G164000, Potri.017G080900, Potri.016G018700, Potri.009G022400, Potri.005G005000, Potri.001G137200, Potri.005G102800, Potri.009G128400, Potri.016G042500, Potri.005G031700, Potri.T079300, Potri.006G141000, Potri.001G233800, Potri.009G080000, Potri.019G061200, Potri.003G079700, Potri.006G049700, Potri.003G022300, Potri.005G145400, Potri.010G198200, Potri.004G211400, Potri.006G103200, Potri.001G235000, Potri.009G132600,
Potri.011G013000, Potri.001G207600, Potri.005G081500, Potri.018G132400, Potri.016G141000, Potri.T121300, Potri.011G020100, Potri.019G074500, Potri.005G247700, Potri.006G012200, Potri.001G358200, Potri.014G101900, Potri.008G096400, Potri.007G061300, Potri.009G151500, Potri.015G019200, Potri.004G160200, Potri.017G084600, Potri.010G133300, Potri.004G177500, Potri.018G128300, Potri.014G129000, Potri.010G174900, Potri.015G143900, Potri.002G198200,
Potri.003G222400, Potri.007G027800, Potri.008G124700, Potri.T108600, Potri.018G141500, Potri.007G039800, Potri.018G053900, Potri.014G173300, Potri.010G073200, Potri.002G242000, Potri.009G077700, Potri.008G217700, Potri.006G227400, Potri.001G035300, Potri.008G029200, Potri.008G154800, Potri.017G028100, Potri.010G011100, Potri.010G118000, Potri.006G015900, Potri.001G086700, Potri.008G156100, Potri.004G108500, Potri.002G178600, Potri.013G007400,
Potri.009G040200, Potri.001G055900, Potri.015G080800, Potri.001G091500, Potri.001G365000, Potri.012G111000, Potri.019G107100, Potri.005G249600, Potri.001G034300, Potri.004G179500, Potri.008G068000, Potri.008G015300, Potri.004G176500, Potri.009G063600, Potri.002G000700, Potri.T012300, Potri.001G297600, Potri.017G039800, Potri.001G285400, Potri.003G006400, Potri.001G087400, Potri.005G025400, Potri.012G048900, Potri.004G152200, Potri.017G122000,
Potri.016G116900, Potri.016G065600, Potri.005G181700, Potri.004G035000, Potri.019G130400, Potri.005G016500, Potri.001G110900, Potri.006G094600, Potri.019G049500, Potri.010G066100, Potri.010G135700, Potri.004G074900, Potri.003G133600, Potri.018G098000, Potri.016G011300, Potri.006G206500, Potri.002G208900, Potri.009G001200, Potri.001G464700, Potri.003G213600, Potri.013G027400, Potri.005G187400, Potri.006G205500, Potri.018G083500, Potri.005G121200,
Potri.001G063800, Potri.T119800, Potri.010G211300, Potri.005G017500, Potri.008G066300, Potri.004G053200, Potri.011G045200, Potri.008G077600, Potri.019G087800, Potri.013G067800, Potri.004G236800, Potri.009G167800, Potri.005G201600, Potri.002G187500, Potri.002G010500, Potri.T180800, Potri.001G434900, Potri.006G164600, Potri.T034800, Potri.014G018400, Potri.006G030000, Potri.008G123600, Potri.009G105300, Potri.003G121100, Potri.001G286800,
Potri.019G131600, Potri.002G262800, Potri.004G030300, Potri.005G114000, Potri.008G152300, Potri.001G072300, Potri.012G046600, Potri.011G007400, Potri.015G105700, Potri.T021700, Potri.017G068500, Potri.003G146500, Potri.001G276600, Potri.008G047500, Potri.004G190100, Potri.013G026200, Potri.012G106700, Potri.001G382300, Potri.014G011900, Potri.012G076700, Potri.002G049200, Potri.001G275700, Potri.T076000, Potri.011G090200, Potri.018G061000,
Potri.010G162700, Potri.015G007800, Potri.003G097600, Potri.013G098600, Potri.T041300, Potri.004G195500, Potri.002G065400, Potri.001G439700, Potri.019G022700, Potri.001G117900, Potri.003G168400, Potri.014G197700, Potri.001G001300, Potri.008G075600, Potri.011G143300, Potri.016G029200, Potri.014G198000, Potri.013G017400, Potri.010G139000, Potri.008G108700, Potri.005G161600, Potri.T154700, Potri.001G099000, Potri.015G016200, Potri.004G084300,
Potri.008G224700, Potri.004G157000, Potri.006G084100, Potri.008G209900, Potri.005G001100, Potri.012G141400, Potri.001G292300, Potri.010G055600, Potri.010G251800, Potri.006G265700, Potri.002G093300, Potri.017G071100, Potri.001G296700, Potri.001G120700, Potri.001G385000, Potri.018G151200, Potri.001G013200, Potri.002G130700, Potri.012G109100, Potri.006G205200, Potri.011G127800, Potri.007G074600, Potri.005G130900, Potri.014G084800, Potri.001G126100,
Potri.017G002100, Potri.014G162900, Potri.010G073700, Potri.006G229500, Potri.011G023300, Potri.014G193900, Potri.001G203900, Potri.007G126900, Potri.001G296900, Potri.017G059400, Potri.018G017800, Potri.001G001600, Potri.007G009600, Potri.001G001400, Potri.018G057800, Potri.011G101100, Potri.016G068500, Potri.005G097900, Potri.012G047200, Potri.T021000, Potri.001G112400, Potri.007G135700, Potri.018G022400, Potri.014G155000, Potri.013G019900,
Potri.002G106400, Potri.002G134100, Potri.012G069600, Potri.007G085300, Potri.T041800, Potri.003G202500, Potri.005G126700, Potri.019G081400, Potri.015G125100, Potri.008G125800, Potri.008G143600, Potri.007G048600, Potri.012G060000, Potri.005G226000, Potri.002G120300, Potri.006G183700, Potri.005G227100, Potri.001G021100, Potri.001G205100, Potri.017G123500, Potri.018G073800, Potri.009G002800, Potri.004G091300, Potri.008G192500, Potri.006G253700,
Potri.003G152800, Potri.008G151800, Potri.008G187300, Potri.003G036300, Potri.018G079100, Potri.013G081100, Potri.005G211800, Potri.009G069100, Potri.006G081400, Potri.019G003000, Potri.001G006700, Potri.007G031400, Potri.001G011900, Potri.007G121100, Potri.014G010400, Potri.004G080400, Potri.005G160900, Potri.010G147800, Potri.005G207700, Potri.010G004400, Potri.001G002600, Potri.001G048700, Potri.001G430600, Potri.002G005900, Potri.019G048800,
Potri.002G097600, Potri.002G142200, Potri.001G142400, Potri.005G247900, Potri.002G079100, Potri.012G029600, Potri.003G224100, Potri.T108900, Potri.014G066700, Potri.003G096800, Potri.002G099300, Potri.003G207800, Potri.001G327500, Potri.016G069700, Potri.014G067700, Potri.015G066700, Potri.001G056400, Potri.004G033500, Potri.006G234900, Potri.017G144400, Potri.012G097000, Potri.001G065700, Potri.001G092000, Potri.010G249700, Potri.005G170400,
Potri.003G200600, Potri.009G051800, Potri.009G070300, Potri.001G335700, Potri.010G178600, Potri.003G180200, Potri.011G122500, Potri.004G059500, Potri.002G044000, Potri.004G067100, Potri.008G195900, Potri.012G010800, Potri.004G086700, Potri.003G158500, Potri.016G085000, Potri.016G050900, Potri.002G083000, Potri.001G041800, Potri.013G056400, Potri.005G073700, Potri.009G007700, Potri.010G106700, Potri.008G056000, Potri.001G202100, Potri.014G155500,
Potri.004G096600, Potri.013G122000, Potri.016G019900, Potri.014G072500, Potri.017G002300, Potri.006G036000, Potri.015G045300, Potri.018G082600, Potri.004G207900, Potri.002G082300, Potri.001G463000, Potri.006G019500, Potri.017G115400, Potri.001G447400, Potri.012G092500, Potri.T155000, Potri.002G177800, Potri.013G117000, Potri.011G061900, Potri.015G044400, Potri.004G121800, Potri.014G177700, Potri.T042600, Potri.009G100600, Potri.006G018100,
Potri.018G124800, Potri.017G042700, Potri.008G016100, Potri.006G243700, Potri.010G119700, Potri.T155800, Potri.013G156800, Potri.008G191100, Potri.010G247500, Potri.012G129900, Potri.003G042700, Potri.002G014200, Potri.010G232700, Potri.001G317800, Potri.002G188800, Potri.017G121600, Potri.001G246000, Potri.003G147800, Potri.016G087100, Potri.013G037900, Potri.014G007400, Potri.005G082800, Potri.007G077600, Potri.002G214800, Potri.006G173600,
Potri.014G085600, Potri.017G061700, Potri.015G140000, Potri.009G063200, Potri.005G175100, Potri.002G112300, Potri.010G146100, Potri.003G141300, Potri.007G101400, Potri.004G236700, Potri.006G277600, Potri.009G136900, Potri.005G259300, Potri.003G033300, Potri.005G139000, Potri.011G079300, Potri.001G405100, Potri.017G050200, Potri.004G215000, Potri.015G142900, Potri.005G183900, Potri.005G148600, Potri.T117100, Potri.002G180000, Potri.017G019200,
Potri.003G030100, Potri.017G138400, Potri.017G021500, Potri.T064300, Potri.017G002800, Potri.003G112600, Potri.003G189300, Potri.013G045700, Potri.001G033700, Potri.002G094900, Potri.012G008400, Potri.017G000300, Potri.008G031000, Potri.009G169900, Potri.005G017600, Potri.008G005300, Potri.003G078800, Potri.017G149000, Potri.T039000, Potri.012G107300, Potri.013G087900, Potri.008G117300, Potri.011G014300, Potri.006G131300, Potri.001G169800,
Potri.008G128700, Potri.002G240700, Potri.003G160100, Potri.001G031900, Potri.003G054900, Potri.004G135600, Potri.006G055100, Potri.003G093700, Potri.009G168600, Potri.002G209600, Potri.006G037900, Potri.001G399100, Potri.006G201300, Potri.001G125900, Potri.007G085600, Potri.012G095700, Potri.007G144800, Potri.007G088100, Potri.006G171600, Potri.001G109900, Potri.012G059600, Potri.019G131300, Potri.003G066600, Potri.006G266700, Potri.005G229800,
Potri.T078900, Potri.010G196600, Potri.010G221800, Potri.005G103500, Potri.008G177800, Potri.010G192000, Potri.013G150900, Potri.002G249200, Potri.003G175200, Potri.014G042900, Potri.011G039700, Potri.001G382500, Potri.015G012400, Potri.006G169700, Potri.016G081500, Potri.008G004300, Potri.011G099200, Potri.014G163200, Potri.004G114900, Potri.T077400, Potri.008G045300, Potri.003G075600, Potri.006G035700, Potri.008G103700, Potri.010G231600,
Potri.007G119500, Potri.008G001000, Potri.006G151500, Potri.006G214300, Potri.001G004600, Potri.002G077800, Potri.016G103400, Potri.013G047800, Potri.002G211500, Potri.014G009300, Potri.010G033700, Potri.002G012600, Potri.007G061000, Potri.001G223100, Potri.012G011700, Potri.009G054500, Potri.018G071000, Potri.015G031000, Potri.001G251600, Potri.010G182000, Potri.001G188000, Potri.004G172100, Potri.018G135200, Potri.002G022500, Potri.019G102000,
Potri.010G077800, Potri.009G131000, Potri.002G223900, Potri.011G107900, Potri.002G092800, Potri.019G042400, Potri.003G081200, Potri.002G222300, Potri.008G066200, Potri.001G096700, Potri.001G093700, Potri.003G214400, Potri.001G077300, Potri.009G140600, Potri.019G069900, Potri.003G033100, Potri.016G049100, Potri.019G092100, Potri.010G198700, Potri.001G125100, Potri.004G031000, Potri.005G125200, Potri.018G122100, Potri.002G260800, Potri.005G036900,
Potri.004G134200, Potri.008G222600, Potri.010G100700, Potri.006G263100, Potri.006G147200, Potri.008G028200, Potri.019G010400, Potri.006G077500, Potri.012G024700, Potri.006G026500, Potri.004G131600, Potri.012G103100, Potri.007G075400, Potri.009G151600, Potri.008G030600, Potri.015G022700, Potri.016G072400, Potri.001G203800, Potri.003G011600, Potri.010G030200, Potri.002G201600, Potri.013G083000, Potri.003G033200, Potri.010G055500, Potri.002G245500,
Potri.003G159000, Potri.014G178300, Potri.001G029300, Potri.011G100100, Potri.007G010700, Potri.001G388000, Potri.002G242500, Potri.009G004100, Potri.006G018800, Potri.T024500, Potri.001G340500, Potri.005G130400, Potri.004G042600, Potri.014G051200, Potri.015G125400, Potri.018G131100, Potri.016G103800, Potri.006G135000, Potri.001G060700, Potri.005G249700, Potri.002G060700, Potri.010G231900, Potri.008G032700, Potri.008G049500, Potri.010G177800
